MapMan bin: DNA damage response > homologous recombination repair (HR) > exonuclease (EXO1)
Species: Dioscorea dumetorum
Database: MapMan bin assignment (PLAZA 5.0)
Identifier: 14.3.4
Parent bin: DNA damage response > homologous recombination repair (HR)

Genes assigned to this bin (2):
- DDU512G0006
- DDU509G0095
